Pathway: ECM-receptor interaction - Aptenodytes forsteri (emperor penguin)
KEGG pathway afor04512
Organism: Aptenodytes forsteri (emperor penguin) (Eukaryotes > Animals > Birds > other Neoaves)
Derived from the reference map by orthology, which does not show that the pathway is active here.
Only part of this genome's gene assignments is listed here.
Class: Environmental Information Processing > Signaling molecules and interaction

The extracellular matrix (ECM) consists of a complex mixture of structural and functional macromolecules and serves an important role in tissue and organ morphogenesis and in the maintenance of cell and tissue structure and function. Specific interactions between cells and the ECM are mediated by transmembrane molecules, mainly integrins and perhaps also proteoglycans, CD36, or other cell-surface-associated components. These interactions lead to a direct or indirect control of cellular activities such as adhesion, migration, differentiation, proliferation, and apoptosis. In addition, integrins function as mechanoreceptors and provide a force-transmitting physical link between the ECM and the cytoskeleton. Integrins are a family of glycosylated, heterodimeric transmembrane adhesion receptors that consist of noncovalently bound alpha- and beta-subunits.

Interactions and regulation (reference wiring, genes placed by orthology):
* COL1A2 group (COL1A2, COL4A5, COL4A6, COL4A2, COL4A1, COL4A4, COL6A1, COL6A2, COL6A3, COL9A3, COL9A1, COL9A2, 103902644 [COL1A], 103905136 [COL4A], 103902516 [COL6A]) activates the complex of ITGB1 + ITGA1.
* LAMC1 group (LAMC1, LAMB1, LAMA2, LAMA1, LAMA5, LAMA3, LAMA4, LAMB2, LAMB3, LAMB4, LAMC2, LAMC3) activates the complex of ITGB1 + ITGA1.
* COL1A2 group activates the complex of ITGA2 + ITGB1.
* LAMC1 group activates the complex of ITGA2 + ITGB1.
* FN1 activates the complex of ITGA8 + ITGB1.
* VTN activates the complex of ITGA8 + ITGB1.
* TNN/TNR/TNC activates the complex of ITGA8 + ITGB1.
* The complex of NPNT + FREM1/FREM2 + FRAS1 activates the complex of ITGA8 + ITGB1.
* VTN activates the complex of ITGAV + ITGB3.
* FN1 activates the complex of ITGAV + ITGB3.
* VWF activates the complex of ITGAV + ITGB3.
* SPP1 activates the complex of ITGAV + ITGB3.
* IBSP activates the complex of ITGAV + ITGB3.
* 103899749 [DMP1] activates the complex of ITGAV + ITGB3.
* MEPE activates the complex of ITGAV + ITGB3.
* COL1A2 group activates CD44.
* CD44 is linked to Hyaluronic acid via Hyaluronic acid.
* FN1 activates CD44.
* LAMC1 group activates CD44.
* COL1A2 group activates SDC1/SDC4.
* FN1 activates SDC1/SDC4.
* CHAD activates the complex of ITGA2 + ITGB1.
* LAMC1 group activates the complex of ITGA3 + ITGB1.
* RELN activates the complex of ITGA3 + ITGB1.
* THBS1 group (THBS1, THBS4, THBS3, COMP, THBS2) activates the complex of ITGA3 + ITGB1.
* COL1A2 group activates the complex of ITGA3 + ITGB1.
* TNN/TNR/TNC activates the complex of ITGA9 + ITGB1.
* SPP1 activates the complex of ITGA9 + ITGB1.
* COL1A2 group activates the complex of ITGA9 + ITGB1.
* LAMC1 group activates the complex of ITGA9 + ITGB1.
* TNN/TNR/TNC activates the complex of ITGAV + ITGB3.
* THBS1 group activates the complex of ITGAV + ITGB3.
* VTN activates ITGB3.
* FN1 activates ITGB3.
* VWF activates ITGB3.
* THBS1 group activates ITGB3.
* THBS1 group activates SDC1/SDC4.
* TNN/TNR/TNC activates SDC1/SDC4.
* LAMC1 group activates SV2B/SV2A/SV2C.
* FN1 activates the complex of ITGA3 + ITGB1.
* FN1 activates ITGB1.
* SPP1 activates ITGB1.
* COL1A2 group activates ITGB1.
* COL1A2 group activates the complex of ITGA11 + ITGB1.
* FN1 activates the complex of ITGAV + ITGB1.
* VTN activates the complex of ITGAV + ITGB5.
* IBSP activates the complex of ITGAV + ITGB5.
* SPP1 activates the complex of ITGAV + ITGB5.
* FN1 activates the complex of ITGB6 + ITGAV.
* THBS1 group activates CD36.
* VWF activates the complex of GP9 + GP1BB + GP1BA + 103901449 [GP5].
* FN1 activates ITGB1.
* LAMC1 group activates the complex of ITGA6 + ITGB1.
* SPP1 activates the complex of ITGAV + ITGB1.
* VTN activates the complex of ITGAV + ITGB1.
* TNN/TNR/TNC activates the complex of ITGB6 + ITGAV.
* COL1A2 group activates the complex of ITGB8 + ITGAV.
* FN1 activates the complex of ITGB8 + ITGAV.
* LAMC1 group activates the complex of ITGB8 + ITGAV.
* LAMC1 group activates DAG1.
* AGRN activates DAG1.
* THBS1 group activates CD47.
* LAMC1 group activates ITGB1.
* VTN activates the complex of ITGB8 + ITGAV.
* LAMC1 group activates the complex of ITGB4 + ITGA6.
* HMMR is linked to Hyaluronic acid via Hyaluronic acid.

Genes:
* VWF (103906569): von Willebrand factor [K03900]
* THBS4 (103893414): thrombospondin-4 [K04659]
* THBS3 (103894977): thrombospondin-3 [K04659]
* COMP (103899306): cartilage oligomeric matrix protein [K04659]
* THBS2 (103900960): thrombospondin-2 [K04659]
* LAMC1 (103896123): laminin, gamma 1 [K05635]
* LAMB1 (103906960): laminin, beta 1 [K05636]
* LAMA2 (103900818): laminin, alpha 1/2 [K05637]
* LAMA1 (103902979): laminin, alpha 1/2 [K05637]
* FN1 (103903850): fibronectin [K05717]
* ITGB1 (103898417): integrin beta-1 [K05719]
* 103902644: collagen type I alpha [K06236]
* COL1A2 (103904817): collagen type I alpha [K06236]
* COL4A5 (103895632): collagen alpha-5(IV) chain [K06237]
* COL4A6 (103895683): collagen alpha-6(IV) chain [K06237]
* COL4A2 (103896248): collagen alpha-2(IV) chain [K06237]
* COL4A1 (103896303): collagen alpha-1(IV) chain [K06237]
* COL4A4 (103905135): collagen alpha-4(IV) chain [K06237]
* 103905136: collagen alpha-3(IV) chain [K06237]
* COL6A1 (103902125): collagen alpha-1(VI) chain [K06238]
* COL6A2 (103902126): collagen alpha-2(VI) chain isoform X1 [K06238]
* 103902516: LOW QUALITY PROTEIN: collagen alpha-4(VI) chain-like [K06238]
* COL6A3 (103903833): collagen alpha-3(VI) chain isoform X1 [K06238]
* LAMA5 (103894506): laminin, alpha 3/5 [K06240]
* LAMA3 (103904259): laminin, alpha 3/5 [K06240]
* LAMA4 (103907052): laminin, alpha 4 [K06241]
* LAMB2 (103903338): laminin, beta 2 [K06243]
* LAMB3 (103893578): laminin, beta 3 [K06244]
* LAMB4 (103907000): laminin, beta 4 [K06245]
* LAMC2 (103896075): laminin, gamma 2 [K06246]
* LAMC3 (103905378): laminin, gamma 3 [K06247]
* CHAD (103899233): chondroadherin [K06248]
* RELN (103907011): reelin [K06249; EC 3.4.21.-]
* SPP1 (103899718): secreted phosphoprotein 1 [K06250]
* VTN (103898088): vitronectin [K06251]
* TNN (103896088): tenascin [K06252]
* TNR (103896091): tenascin [K06252]
* TNC (103901375): tenascin [K06252]
* IBSP (103899750): integrin binding sialoprotein [K06253]
* AGRN (103894742): agrin [K06254]
* CD44 (103894313): CD44 antigen [K06256]
* SDC1 (103899943): syndecan-1 [K06257]
* SV2B (103896682): MFS transporter, VNT family, synaptic vesicle glycoprotein 2 [K06258]
* SV2A (103898797): MFS transporter, VNT family, synaptic vesicle glycoprotein 2 [K06258]
* SV2C (103899772): MFS transporter, VNT family, synaptic vesicle glycoprotein 2 [K06258]
* CD36 (103904149): platelet glycoprotein 4 [K06259]
* 103901449: platelet glycoprotein V [K06260]
* GP1BA (103897075): platelet glycoprotein Ib alpha chain isoform X1 [K06261]
* GP1BB (103894903): platelet glycoprotein Ib beta chain [K06262]
* GP9 (103905418): platelet glycoprotein IX [K06263]
* DAG1 (103900458): dystroglycan 1 [K06265]
* CD47 (103893585): leukocyte surface antigen CD47 [K06266]
* HMMR (103904287): hyaluronan mediated motility receptor [K06267]
* ITGA1 (103893412): integrin alpha-1 [K06480]
* ITGA2 (103893409): integrin alpha-2 [K06481]
* ITGA3 (103902647): LOW QUALITY PROTEIN: integrin alpha-3 [K06482]
* ITGA6 (103898330): integrin alpha-6 isoform X1 [K06485]
* ITGAV (103902216): integrin alpha-V [K06487]
* ITGB3 (103906058): integrin beta-3 [K06493]
* ITGB4 (103899070): integrin beta-4 [K06525]
* ITGA8 (103895983): integrin alpha 8 [K06584]
* ITGA9 (103894175): integrin alpha 9 [K06585]
* ITGA11 (103899911): integrin alpha 11 [K06587]
* ITGB5 (103895409): integrin beta-5 [K06588]
* ITGB6 (103895353): integrin beta-6 [K06589]
* ITGB8 (103901239): integrin beta-8 [K06591]
* NPNT (103894285): nephronectin [K06824]
* COL9A3 (103894502): collagen type IX alpha [K08131]
* COL9A1 (103896023): collagen type IX alpha [K08131]
* COL9A2 (103903601): collagen type IX alpha [K08131]
* SDC4 (103901317): syndecan 4 [K16338]
* THBS1 (103902591): LOW QUALITY PROTEIN: thrombospondin-1 [K16857]
* 103899749: dentin matrix acidic phosphoprotein 1 [K23328]
* FRAS1 (103906772): extracelluar matrix protein FRAS1 [K23379]
* FREM1 (103894819): FRAS1-related extracelluar matrix protein 1/2 [K23380]
* FREM2 (103907986): FRAS1-related extracelluar matrix protein 1/2 [K23380]
* MEPE (103899751): matrix extracellular phosphoglycoprotein [K26442]
